# codeine and morphine pharmacodynamics pathway

Organism: Ictidomys tridecemlineatus
Source: Rat Genome Database Pathway Ontology annotations
Evidence codes: ISO sequence orthology

The pathway of codeine/morphine-target interaction and of the biochemical or physiological responses to drug. The drugs are potential ligands for the mu-opioid receptor, a class of opioid receptor. Opioid receptors are G-protein coupled receptors (GPCR) activated by endogenous and also exogenous opioids. Genetic variations can cause differences in the response of the organism to the drug.

Genes annotated directly: ISO from SMPDB (41):
LOC101966280 Atp1a3 Oprm1 Cacna2d2 Atp1b1 Atp1a1 Fxyd2 Adra1a Slc6a3 Atp1b4 Hsp90b1 Pdia2 Hspa5 Slc6a4 Cacna1a Grin2a Atp1b2 Pdia4 Cacnb1 Kcnd2 Grin3a Pomc Pdia6 Hyou1 LOC101966570
Htr1a Dnajb11 Slc6a2 Grin1 Kcnip2 Ppib Drd1 Scn1b Erp29 Atp1b3 LOC101961588 Pcsk2 Scn10a Sdf2l1 Chrna4 Chrnb2

Identifier: PW:0001246
Parent terms: is a codeine and morphine drug pathway
